A KEGG organism pathway
Organism: Dokdonella koreensis (Prokaryotes > Bacteria > other Gammaproteobacteria > Dokdonella)
The steps and any description are KEGG's general ones. This genome's genes are matched to them by orthology.

## Reactions
* 5-Carboxy-2-pentenoyl-CoA => (3S)-3-Hydroxyadipyl-CoA. 5-Carboxy-2-pentenoyl-CoA + H2O <=> (3S)-3-Hydroxyadipyl-CoA (R06942, EC 4.2.1.17). Catalysed by 3-hydroxyacyl-CoA dehydrogenase / enoyl-CoA hydratase / 3-hydroxybutyryl-CoA epimerase: I596_485.
* (3S)-3-Hydroxyadipyl-CoA => 3-Oxoadipyl-CoA. (3S)-3-Hydroxyadipyl-CoA + NAD+ <=> 3-Oxoadipyl-CoA + NADH + H+ (R06941, EC 1.1.1.35). Catalysed by 3-hydroxyacyl-CoA dehydrogenase / enoyl-CoA hydratase / 3-hydroxybutyryl-CoA epimerase: I596_485.

Name of this pathway: Caprolactam degradation - Dokdonella koreensis
KEGG pathway dko00930
Class: Metabolism > Xenobiotics biodegradation and metabolism
